# Lysosome - Bacteroides sp. CACC 737
KEGG pathway bace04142
Organism: Bacteroides sp. CACC 737 (Prokaryotes > Bacteria > Bacteroidota > Bacteroides)
Projected from a reference pathway through KEGG orthologs, so not all of it need apply to this organism.
Only part of this genome's gene assignments is listed here.
Class: Cellular Processes > Transport and catabolism

[Genes]
- H1A11_01825: alpha-L-fucosidase [K01206; EC 3.2.1.51]
